One subsystem of KBase model GCF_000972765.1, a genome-scale metabolic model of Verrucomicrobia bacterium IMCC26134: 7 reactions and 4 genes.
The model file names no subsystems; reactions are grouped by the subsystem or pathway that their identifiers have in BiGG, VMH, KEGG or MetaCyc, so a group may be only a fragment of its pathway.

reaction | equation | compartment | EC | gene rule | PMID
LL-2,6-Diaminoheptanedioate 2-epimerase | LL-2,6-Diaminopimelate <-> meso-2,6-Diaminopimelate | cytosol | 5.1.1.7 | IMCC26134_RS03990 | -
UDP-N-acetylmuramoyl-L-alanyl-D-glutamate:(L)-meso-2,6-diaminoheptanedioate gamma-ligase (ADP-forming) | ATP + meso-2,6-Diaminopimelate + UDP-N-acetylmuramoyl-L-alanyl-D-glutamate -> ADP + Phosphate + H+ + UDP-N-acetylmuramoyl-L-alanyl-D-gamma-glutamyl-meso-2-6-diaminopimelate | cytosol | 6.3.2.13 | IMCC26134_RS02580 | -
UDP-N-acetylmuramoyl-L-alanyl-D-glutamyl-meso-2,6-diaminoheptanedioate:D-alanyl-D-alanine ligase(ADP-forming) | ATP + Ala-Ala + UDP-N-acetylmuramoyl-L-alanyl-D-gamma-glutamyl-meso-2-6-diaminopimelate -> ADP + Phosphate + H+ + UDP-N-acetylmuramoyl-L-alanyl-D-glutamyl-6-carboxy-L-lysyl-D-alanyl- D-alanine | cytosol | 6.3.2.10, 6.3.2.15 | - | -
meso-2,6-diaminoheptanedioate carboxy-lyase (L-lysine-forming) | H+ + meso-2,6-Diaminopimelate -> CO2 + L-Lysine | cytosol | 4.1.1.20 | IMCC26134_RS11220 | -
rxn03012 | L-2-Amino-6-oxopimelate -> H2O + H+ + tetrahydrodipicolinate | cytosol | 3.5.99.- | - | -
LL-2,6-diaminoheptanedioate:2-oxoglutarate aminotransferase | 2-Oxoglutarate + LL-2,6-Diaminopimelate <-> H2O + L-Glutamate + H+ + tetrahydrodipicolinate | cytosol | 2.6.1.83 | IMCC26134_RS10765 | -
2,3,4,5-Tetrahydrodipicolinate:NADP+ oxidoreductase | NADPH + H+ + Dihydrodipicolinate -> NADP + tetrahydrodipicolinate | cytosol | 1.3.1.26 | - | -

Genes: IMCC26134_RS03990, IMCC26134_RS02580, IMCC26134_RS11220, IMCC26134_RS10765

Subsystem: Lysine biosynthesis